Organism: Thermanaerovibrio velox DSM 12556. Proteins placed by automatic annotation (unreviewed entries).

Sub-pathway: chorismate from D-erythrose 4-phosphate and phosphoenolpyruvate
Step 3 of 7: 3-dehydroquinate dehydratase (EC 4.2.1.10). Genes: aroQ (TheveDRAFT_0179, H0UNF6)
  3-dehydroquinate = 3-dehydroshikimate + H2O [RHEA:21096]
Step 5 of 7: shikimate kinase (EC 2.7.1.71). Genes: aroK (TheveDRAFT_0178, H0UNF5)
  shikimate + ATP = 3-phosphoshikimate + ADP + H(+) [RHEA:13121]
Step 6 of 7: 3-phosphoshikimate 1-carboxyvinyltransferase (EC 2.5.1.19). Genes: aroA (TheveDRAFT_0175, H0UNF2)
  3-phosphoshikimate + phosphoenolpyruvate = 5-O-(1-carboxyvinyl)-3-phosphoshikimate + phosphate [RHEA:21256]
Step 7 of 7: chorismate synthase (EC 4.2.3.5). Genes: aroC (TheveDRAFT_0177, H0UNF4)
  5-O-(1-carboxyvinyl)-3-phosphoshikimate = chorismate + phosphate [RHEA:21020]

Pathway: chorismate biosynthesis (metabolic intermediate biosynthesis) in Thermanaerovibrio velox DSM 12556.
